One subsystem of Gut microbiome atlas model msp_1381, a genome-scale metabolic model of Agathobaculum sp. Marseille-P4005 (metagenomic species pangenome msp_1381): 9 reactions.
The model file names no subsystems; reactions are grouped by the subsystem or pathway that their identifiers have in BiGG, VMH, KEGG or MetaCyc, so a group may be only a fragment of its pathway.

1. 5-Aminolevulinate hydro-lyase(adding 5-aminolevulinate and, EC 4.2.1.24
   2 5-Aminolevulinate → 2 H2O + H+ + Porphobilinogen  (cytosol)

2. Porphobilinogen ammonia-lyase (polymerizing), EC 2.5.1.61, 4.3.1.8
   H2O + 4 Porphobilinogen → 4 NH3 + Hydroxymethylbilane  (cytosol)

3. Hydroxymethylbilane hydro-lyase(cyclizing), EC 4.2.1.75
   Hydroxymethylbilane ⇌ H2O + UroporphyrinogenIII  (cytosol)

4. (S)-4-Amino-5-oxopentanoate 4,5-aminomutase, EC 5.4.3.8
   5-Aminolevulinate ⇌ L-Glutamate1-semialdehyde  (cytosol)

5. L-glutamate-semialdehyde: NADP+, EC 1.2.1.70
   NADPH + H+ + L-Glutamyl-tRNA-Glu ⇌ NADP + L-Glutamate1-semialdehyde + tRNA-Glu  (cytosol)

6. L-Glutamate:tRNA(Glu) ligase (AMP-forming), EC 6.1.1.17, 6.1.1.24
   ATP + L-Glutamate + H+ + tRNA-Glu → PPi + AMP + L-Glutamyl-tRNA-Glu  (cytosol)

7. sirohydrochlorin cobalt-lyase, EC 4.99.1.3
   Cobalt-precorrin 2 → 2 H+ + Co2+ + Sirohydrochlorin  (cytosol)

8. L-threonine-O-3-phosphate carboxy-lyase, EC 4.1.1.81
   H+ + L-Threonine phosphate → CO2 + (R)-1-Aminopropan-2-yl phosphate  (cytosol)

9. coproporphyrinogen-III:S-adenosyl-L-methionine, EC 1.3.99.22
   2 S-Adenosyl-L-methionine + CoproporphyrinogenIII ⇌ 2 CO2 + 2 L-Methionine + ProtoporphyrinogenIX + 2 5'-Deoxyadenosine  (cytosol)

Subsystem: Porphyrin and chlorophyll metabolism